A KEGG organism pathway
Organism: Saimiri boliviensis boliviensis (Bolivian squirrel monkey) (Eukaryotes > Animals > Mammals > Primates) (part 1 of 2)
Derived from the reference map by orthology, which does not show that the pathway is active here.

[Interactions and regulation (reference wiring, genes placed by orthology)]
- Protein binds UBA52 group (UBA52, RPS27A, 101035967 [RP-L40e], 101031040 [RP-S27Ae]).
- PRNP inhibits the complex of PSMA6 group (PSMA6, PSMA2, PSMA4, PSMA8, PSMA7, PSMA5, PSMA1, PSMA3, PSMB6, PSMB7, PSMB3, PSMB2, PSMB5, PSMB1, PSMB4, 101046817 [PSMA1]) + PSMC2 group (PSMC2, PSMC1, PSMC4, PSMC6, PSMC3, PSMC5, PSMD2, PSMD1, PSMD3, PSMD9, PSMD12, PSMD11, PSMD6, PSMD7, PSMD13, PSMD4, PSMD14, PSMD8, ADRM1, SHFM1, 104650040 [PSMC2]).
- SOD1/101050084 [SOD1] inhibits the complex of PSMA6 group + PSMC2 group.
- SNCA inhibits the complex of PSMA6 group + PSMC2 group.
- Amyloid beta protein 40/Amyloid beta protein 42 inhibits the complex of PSMA6 group + PSMC2 group.
- HTT inhibits the complex of PSMA6 group + PSMC2 group.
- TARDBP indirectly activates PSMA6 group.
- Amyloid beta protein 40/Amyloid beta protein 42 activates CHRM1/CHRM3/CHRM5 and GRIN1 group (GRIN1, GRIN2A, GRIN2B, GRIN2C, GRIN2D).
- Amyloid beta protein 40/Amyloid beta protein 42 indirectly activates GRM5.
- CHRM1/CHRM3/CHRM5 activates GNAQ.
- GNAQ activates PLCB3 group (PLCB3, PLCB4, PLCB1, PLCB2, PLCG1).
- PLCB3 group activates Diacylglycerol and D-myo-Inositol 1,4,5-trisphosphate.
- Diacylglycerol activates PRKCA/PRKCB/PRKCG.
- PRKCA/PRKCB/PRKCG inhibits TRPC3.
- D-myo-Inositol 1,4,5-trisphosphate activates ITPR1/ITPR2/ITPR3.
- GRM5 activates GNAQ.
- Acetylcholine activates CHRM1/CHRM3/CHRM5.
- SPTBN2 inhibits GRM1 by phosphorylation.
- GRM1 activates GNAQ.
- UBE2L3/UBE2L6/101031395 [UBE2L3] binds UBA52 group.
- PRNP indirectly activates GRIN1 group.
- PSEN1/PSEN2 activates ITPR1/ITPR2/ITPR3 and RYR1/RYR2/RYR3.
- VAPB inhibits ATF6.
- ATF6 induces expression of DDIT3, HSPA5 and XBP1.
- UBA1/UBA7 binds UBA52 group.
- L-Glutamate activates GRM5, GRIN1 group and GRIA1 group (GRIA1, GRIA2, GRIA3, GRIA4).
- PDYN activates GRIN1 group.
- HTT has lost its interaction with DLG4.
- DLG4 activates GRIN1 group.
- PARK2 activates PLCB3 group.
- HTT activates ITPR1/ITPR2/ITPR3.
- ATXN2 group (ATXN2, ATXN3L, ATXN3, 101050764 [ATXN2]) activates ITPR1/ITPR2/ITPR3.
- Calcium cation activates CALM3 group (CALM3, CALML4, CALML3, CALML5, CALML6, CALM2, CALM1, 101031785 [CALM]).
- CALM3 group activates PPP3CB group (PPP3CB, PPP3CA, PPP3CC, PPP3R2, PPP3R1).
- PPP3CB group activates BAD by dephosphorylation.
- BAD indirectly activates 101033270 [CYC]/101034412 [CYC].
- 101033270 [CYC]/101034412 [CYC] activates CASP9.
- CASP9 activates CASP3.
- SOD1/101050084 [SOD1] inhibits HSPA5.
- HSPA5 inhibits ATF6, ERN1 and EIF2AK3.
- ERN1 activates XBP1 and TRAF2.
- TRAF2 activates MAP3K5.
- MAP3K5 activates MAP2K7.
- MAP2K7 activates MAPK9/MAPK8/MAPK10 by phosphorylation.
- XBP1 induces expression of DDIT3.
- EIF2AK3 activates EIF2S1.
- EIF2S1 activates ATF4.
- ATF4 induces expression of DDIT3.
- SNCA inhibits HSPA5.
- Amyloid beta protein 40/Amyloid beta protein 42 activates CACNA1B group (CACNA1B, CACNA1C, CACNA1D, CACNA1F, CACNA1S), CHRNA7 and FAS.
- FAS activates FADD.
- FADD activates CASP8.
- CASP8 activates BID.
- BID activates BAX and BAK1.
- PRNP inhibits CACNA1B group.
- HTT inhibits STX1A.
- STX1A inhibits CACNA1B group.
- PRNP inhibits HSPA5.
- HTT activates MAP3K10.
- MAP3K10 activates MAP2K7 by phosphorylation.
- Rotenone inhibits ND1 group (ND1, ND2, ND3, ND4, ND4L, ND5, ND6, NDUFV1, NDUFV2, NDUFV3, NDUFA1, NDUFA2, NDUFA3, NDUFA4L2, NDUFA4, NDUFA5, NDUFA6, NDUFA7, NDUFA8, NDUFA9, NDUFA10, NDUFAB1, NDUFA11, NDUFA12, NDUFA13, NDUFB2, NDUFB3, NDUFB4, NDUFB5, NDUFB6, NDUFB7, NDUFB8, NDUFB9, NDUFB10, NDUFB11, NDUFS1, NDUFS2, NDUFS3, NDUFS4, NDUFS5, NDUFS6, NDUFS7, NDUFS8, NDUFC2, 101035220 [NDUFA5], 101039979 [NDUFA5], 104652594 [NDUFA5], 104653297 [NDUFA5], 101030516 [NDUFAB1], 101039525 [NDUFB2], 101035051 [NDUFB11]).
- FASLG activates FAS.
- 1-Methyl-4-phenylpyridinium inhibits ND1 group.
- PINK1 inhibits ND1 group.
- SNCA inhibits ND1 group.
- TARDBP inhibits ND1 group.
- LRRK2 indirectly activates 101033270 [CYC]/101034412 [CYC].
- HTT has lost its interaction with the complex of HIP1 + IFT57 + CASP8.
- The complex of HIP1 + IFT57 + CASP8 activates CASP3.
- Maneb inhibits CYTB group (CYTB, 101051648 [UQCRFS1], 101028265 [CYC1], 101044497 [QCR1], 101027563 [QCR2], 101048570 [QCR6], 101033949 [QCR7], 101035084 [QCR8], 101046568 [QCR9], 101049239 [QCR9], 101029246 [QCR10]).
- SOD1/101050084 [SOD1] inhibits VDAC1/104649961 [VDAC1] and TOMM40/TOMM40L.
- SOD1/101050084 [SOD1] indirectly activates Superoxide/Hydrogen peroxide.
- Amyloid beta protein 40/Amyloid beta protein 42 inhibits COX3 group (COX3, COX1, COX2, 101034432 [COX4], 101039974 [COX4], 101040245 [COX5A], 101035543 [COX5B], 101035057 [COX6A], 104652045 [COX6A], 101046056 [COX6B], 101048324 [COX6B], 101053685 [COX6B], 104651513 [COX6C], 101031292 [COX7A], 101040014 [COX7A], 101047978 [COX7A], 104653005 [COX7A], 101048999 [COX7B], 101052499 [COX7B], 104650017 [COX7C], 101037219 [COX8], 101045622 [COX8]).
- HTT inhibits SDHA group (SDHA, SDHB, SDHC, SDHD, 101051329 [SDHC]) and CYTB group.
- BCL2 inhibits VDAC1/104649961 [VDAC1].
- HTRA2 inhibits 101033270 [CYC]/101034412 [CYC].
- TRAP1 inhibits 101033270 [CYC]/101034412 [CYC].
- APAF1 activates CASP9.
- PINK1 has lost its interaction with PARK2.
- PARK2 has lost its interaction with MFN1/MFN2.
- Amyloid beta protein 40/Amyloid beta protein 42 activates PPID.
- Amyloid beta protein 40/Amyloid beta protein 42 inhibits HSD17B10.
- HSD17B10 activates VDAC1 group (VDAC1, SLC25A31, SLC25A6, SLC25A4, PPIF, VDAC2, VDAC3, 104649961 [VDAC1], 101030497 [SLC25A4S], 101036833 [SLC25A4S], 101037746 [SLC25A4S], 101048239 [SLC25A4S]).
- VDAC1 group indirectly activates 101033270 [CYC]/101034412 [CYC].
- PPID activates VDAC1 group.
- PARK7 has lost its interaction with BCL2L1.
- BCL2L1 has lost its interaction with BAX.
- BAX indirectly activates 101033270 [CYC]/101034412 [CYC].
- PARK2 has lost its interaction with BAX.
- TNF activates TNFRSF1A/TNFRSF1B.
- TNFRSF1A/TNFRSF1B activates DAXX.
- DAXX activates MAP3K5.
- MAP3K5 activates MAP2K3 and MAP2K6 by phosphorylation.
- MAP2K3 activates MAPK14 group (MAPK14, MAPK12, MAPK13, MAPK11) by phosphorylation.
- MAP2K6 activates MAPK14 group by phosphorylation.
- OPTN/101045815 [OPTN] has lost its interaction with MAP1LC3B/MAP1LC3C/MAP1LC3A.
- NEFL inhibits KIF5A group (KIF5A, KIF5B, KIF5C, KLC4, KLC1, KLC2, KLC3).
- The complex of TBK1 + TANK activates SMCR8 by phosphorylation.
- The complex of TBK1 + TANK has lost its interaction with SQSTM1.
- SQSTM1 has lost its interaction with MAP1LC3B/MAP1LC3C/MAP1LC3A.
- RAB1A has lost its interaction with 101041489 [C9ORF72].
- 101041489 [C9ORF72] has lost its interaction with the complex of ULK1/ULK2 + ATG13 + ATG101.
- The complex of ULK1/ULK2 + ATG13 + ATG101 activates the complex of BECN1/101040915 [BECN] + PIK3R4 by phosphorylation.
- AMBRA1 activates BECN1/101040915 [BECN] by phosphorylation.
- HTT inhibits BECN1/101040915 [BECN].
- ATXN3L/ATXN3 has lost its interaction with BECN1/101040915 [BECN].
- ALS2 has lost its interaction with RAB5A.
- ALS2 binds RAC1.
- PSEN1 activates GSK3B.
- GSK3B inhibits KIF5A group by phosphorylation.
- NEFM inhibits KIF5A group.
- NEFH inhibits KIF5A group.
- MTOR inhibits ULK1/ULK2.
- ATG101 activates RB1CC1 by phosphorylation.
- The complex of BECN1/101040915 [BECN] + PIK3R4 + NRBF2/101028365 [NRBF2] + PIK3C3 + ATG14 activates 1-Phosphatidyl-1D-myo-inositol 3-phosphate.
- 1-Phosphatidyl-1D-myo-inositol 3-phosphate activates WIPI1/WIPI2 and ZFYVE1.
- ATG2A/ATG2B binds WIPI1/WIPI2.
- Calcium cation activates PPP3CB group and CAPN1/CAPN2.
- CAPN1/CAPN2 activates CDK5R1.
- PPP3CB group activates GSK3B.
- GSK3B activates MAPT by phosphorylation.
- MAPT inhibits TUBA4A group (TUBA4A, TUBA8, TUBAL3, 101046265 [TUBA], 101046886 [TUBA], 101047200 [TUBA]) and TUBB3 group (TUBB3, TUBB, TUBB1, TUBB4A, TUBB6, 101036523 [TUBB], 101045575 [TUBB], 101051381 [TUBB], 101052549 [TUBB]).
- CALM3 group activates CAMK2G group (CAMK2G, CAMK2D, CAMK2A, CAMK2B, 101041781 [CAMK2]).
- CAMK2G group activates MAPT by phosphorylation.
- CDK5R1 activates MAPT by phosphorylation.
- PRNP activates GSK3B and CSNK2A1/CSNK2A2/CSNK2B.
- CSNK2A1/CSNK2A2/CSNK2B inhibits KIF5A group by phosphorylation.
- HTT activates MAPK9/MAPK8/MAPK10.
- MAPK9/MAPK8/MAPK10 inhibits KIF5A group by phosphorylation.
- FZD1 group (FZD1, FZD7, FZD2, FZD3, FZD4, FZD5, FZD6, FZD9, FZD10) activates DVL2/DVL1/DVL3.
- DVL2/DVL1/DVL3 inhibits GSK3B.
- GSK3B inhibits CTNNB1 by phosphorylation.
- CDK5 activates MAPT by phosphorylation.
- SOD1/101050084 [SOD1] inhibits DNAH6 group (DNAH6, DNAH14, DNAH12, DNAH10, DNAH5, DNAH1, DNAH11, DNAH3, DNAH2, DNAH7, DNAH17, DNAH8, DNALI1, DNAI1, DNAI2, DNAL1, DNAL4, 101036962 [DNAH]).
- Amyloid beta protein 40/Amyloid beta protein 42 activates AGER.
- Amyloid beta protein 40/Amyloid beta protein 42 indirectly activates DKK1/DKK4/DKK2.
- DKK1/DKK4/DKK2 inhibits WNT1 group (WNT1, WNT2, WNT2B, WNT3A, WNT3, WNT4, WNT5B, WNT5A, WNT6, WNT7A, WNT8A, WNT8B, WNT9B, WNT10A, WNT10B, WNT11, WNT16).
- WNT1 group activates the complex of LRP5/LRP6 + FZD1 group.
- AGER activates HRAS/KRAS/NRAS and NOX1/NOX4/101052306 [CYBB].
- NOX1/NOX4/101052306 [CYBB] activates Superoxide.
- Superoxide activates RELA/NFKB1.
- RELA/NFKB1 induces expression of NOS2, PTGS2, TNF, IL6, IL1A/IL1B and CSF1.
- HRAS/KRAS/NRAS activates ARAF/BRAF/RAF1.
- ARAF/BRAF/RAF1 activates MAP2K1/MAP2K2 by phosphorylation.
- MAP2K1/MAP2K2 activates MAPK3/MAPK1 by phosphorylation.
- [Protein]-N(epsilon)-(carboxymethyl)lysine/[Protein]-N(epsilon)-(carboxyethyl)lysine/[Protein]-pyrraline activates AGER.

[Genes]
- WNT2 (101037307): protein Wnt-2 [K00182]
- WNT2B (101051098): protein Wnt-2b isoform X1 [K00182]
- SDHA (101049489): succinate dehydrogenase [ubiquinone] flavoprotein subunit, mitochondrial [K00234; EC 1.3.5.1]
- SDHB (101044303): succinate dehydrogenase [ubiquinone] iron-sulfur subunit, mitochondrial [K00235; EC 1.3.5.1]
- 101051329: succinate dehydrogenase (ubiquinone) cytochrome b560 subunit [K00236]
- SDHC (101052834): succinate dehydrogenase cytochrome b560 subunit, mitochondrial isoform X1 [K00236]
- SDHD (101028994): succinate dehydrogenase [ubiquinone] cytochrome b small subunit, mitochondrial isoform X1 [K00237]
- WNT3A (101035500): protein Wnt-3a [K00312]
- WNT3 (101048838): proto-oncogene Wnt-3 isoform X1 [K00312]
- WNT4 (101050255): protein Wnt-4 [K00408]
- 101051648: ubiquinol-cytochrome c reductase iron-sulfur subunit [K00411; EC 7.1.1.8]
- CYTB (13228909): cytochrome b [K00412]
- 101028265: ubiquinol-cytochrome c reductase cytochrome c1 subunit [K00413]
- 101044497: cytochrome b-c1 complex subunit 1, mitochondrial [K00414]
- 101027563: cytochrome b-c1 complex subunit 2, mitochondrial [K00415]
- 101048570: ubiquinol-cytochrome c reductase subunit 6 [K00416]
- 101033949: ubiquinol-cytochrome c reductase subunit 7 [K00417]
- 101035084: ubiquinol-cytochrome c reductase subunit 8 [K00418]
- 101046568: ubiquinol-cytochrome c reductase subunit 9 [K00419]
- 101049239: ubiquinol-cytochrome c reductase subunit 9 [K00419]
- 101029246: ubiquinol-cytochrome c reductase subunit 10 [K00420]
- GPX5 (101032618): glutathione peroxidase [K00432; EC 1.11.1.9]
- GPX8 (101035874): glutathione peroxidase [K00432; EC 1.11.1.9]
- GPX6 (101041642): glutathione peroxidase [K00432; EC 1.11.1.9]
- GPX3 (101048550): glutathione peroxidase [K00432; EC 1.11.1.9]
- GPX1 (101051751): glutathione peroxidase [K00432; EC 1.11.1.9]
- GPX2 (101054464): glutathione peroxidase [K00432; EC 1.11.1.9]
- GPX7 (104653240): glutathione peroxidase [K00432; EC 1.11.1.9]
- WNT5B (101038250): protein Wnt-5b isoform X1 [K00444]
- WNT5A (101040063): protein Wnt-5a isoform X2 [K00444]
- WNT6 (101028364): protein Wnt-6 [K00445]
- WNT7A (101027644): protein Wnt-7a [K00572]
- WNT8A (101037830): LOW QUALITY PROTEIN: protein Wnt-8a [K00714]
- WNT8B (101041057): protein Wnt-8b [K00714]
- PIK3C3 (101045444): phosphatidylinositol 3-kinase catalytic subunit type 3 [K00914; EC 2.7.1.137]
- WNT9B (104650180): protein Wnt-9b [K01064]
- PLCG1 (101046976): LOW QUALITY PROTEIN: 1-phosphatidylinositol 4,5-bisphosphate phosphodiesterase gamma-1 [K01116; EC 3.1.4.11]
- WNT10A (101029432): protein Wnt-10a [K01357]
- WNT10B (101043819): protein Wnt-10b [K01357]
- CAPN1 (101034774): calpain-1 catalytic subunit [K01367; EC 3.4.22.52]
- WNT11 (101050295): protein Wnt-11 [K01384]
- WNT16 (101032778): protein Wnt-16 isoform X1 [K01558]
- APAF1 (101048222): apoptotic protease-activating factor 1 [K02084]
- APC2 (101034942): adenomatous polyposis coli protein 2 [K02085]
- 101049516: adenomatous polyposis coli protein isoform X1 [K02085]
- CDK5 (101037170): cyclin-dependent-like kinase 5 [K02090; EC 2.7.11.22]
- CTNNB1 (101043327): catenin beta-1 isoform X1 [K02105]
- ATP8 (13228915): ATP synthase F0 subunit 8 [K02125]
- ATP6 (13228916): ATP synthase F0 subunit 6 [K02126]
- ATP5F1 (101046852): ATP synthase F(0) complex subunit B1, mitochondrial [K02127]
- ATP5G2 (101034795): ATP synthase F(0) complex subunit C2, mitochondrial [K02128]
- ATP5G3 (101035317): ATP synthase F(0) complex subunit C3, mitochondrial [K02128]
- ATP5G1 (101041657): ATP synthase F(0) complex subunit C1, mitochondrial [K02128]
- ATP5J (101030869): ATP synthase-coupling factor 6, mitochondrial [K02131]
- ATP5A1 (101039546): ATP synthase subunit alpha, mitochondrial [K02132]
- ATP5B (101030792): ATP synthase subunit beta, mitochondrial [K02133; EC 7.1.2.2]
- ATP5D (101033378): ATP synthase subunit delta, mitochondrial [K02134]
- ATP5E (101042605): ATP synthase subunit epsilon, mitochondrial [K02135]
- ATP5C1 (101032905): ATP synthase subunit gamma, mitochondrial isoform X1 [K02136]
- ATP5O (101032192): ATP synthase subunit O, mitochondrial [K02137]
- 101044387: F-type H+-transporting ATPase subunit O [K02137]
- 101046136: F-type H+-transporting ATPase subunit O [K02137]
- 101029354: F-type H+-transporting ATPase subunit d [K02138]
- 101029644: F-type H+-transporting ATPase subunit d [K02138]
- 101039563: F-type H+-transporting ATPase subunit d [K02138]
- ATP5H (101043332): ATP synthase subunit d, mitochondrial [K02138]
- AXIN1 (101035780): axin-1 isoform X2 [K02157]
- BAD (101049631): bcl2-associated agonist of cell death [K02158]
- BAX (101050177): apoptosis regulator BAX [K02159]
- BCL2 (101051366): apoptosis regulator Bcl-2 [K02161]
- DKK1 (101044784): dickkopf 1/2/4 [K02165]
- DKK4 (101045856): dickkopf 1/2/4 [K02165]
- DKK2 (101050228): dickkopf 1/2/4 [K02165]
- CALM3 (101029957): calmodulin [K02183]
- 101031785: calmodulin-alpha-like [K02183]
- CALML4 (101036413): LOW QUALITY PROTEIN: calmodulin-like protein 4 [K02183]
- CALML3 (101039332): calmodulin-like protein 3 [K02183]
- CALML5 (101039863): calmodulin-like protein 5 [K02183]
- CALML6 (101041174): calmodulin-like protein 6 isoform X2 [K02183]
- CALM2 (101047982): calmodulin [K02183]
- CALM1 (101049022): LOW QUALITY PROTEIN: calmodulin [K02183]
- CASP3 (101029697): caspase-3 isoform X1 [K02187; EC 3.4.22.56]
- FZD2 (101046720): frizzled-2 [K02235]
- COX1 (13228913): cytochrome c oxidase subunit I [K02256; EC 7.1.1.9]
- COX2 (13228914): cytochrome c oxidase subunit II [K02261]
- COX3 (13228917): cytochrome c oxidase subunit III [K02262]
- 101034432: cytochrome c oxidase subunit 4 [K02263]
- 101039974: cytochrome c oxidase subunit 4 [K02263]
- 101040245: cytochrome c oxidase subunit 5a [K02264]
- 101035543: cytochrome c oxidase subunit 5b [K02265]
- 101035057: cytochrome c oxidase subunit 6a [K02266]
- 104652045: cytochrome c oxidase subunit 6a [K02266]
- 101046056: cytochrome c oxidase subunit 6b [K02267]
- 101048324: cytochrome c oxidase subunit 6b [K02267]
- 101053685: cytochrome c oxidase subunit 6b [K02267]
- 104651513: cytochrome c oxidase subunit 6c [K02268]
- 101031292: cytochrome c oxidase subunit 7a [K02270]
- 101040014: cytochrome c oxidase subunit 7a [K02270]
- 101047978: cytochrome c oxidase subunit 7a [K02270]
- 104653005: cytochrome c oxidase subunit 7a [K02270]
- 101048999: cytochrome c oxidase subunit 7b [K02271]
- 101052499: cytochrome c oxidase subunit 7b [K02271]
- 104650017: cytochrome c oxidase subunit 7c [K02272]
- 101037219: cytochrome c oxidase subunit 8 [K02273]
- 101045622: cytochrome c oxidase subunit 8 [K02273]
- DAXX (101045835): death domain-associated protein 6 [K02308]
- FZD3 (101037304): frizzled-3 [K02329]
- DVL2 (101028835): segment polarity protein dishevelled homolog DVL-2 isoform X1 [K02353]
- DVL1 (101035529): segment polarity protein dishevelled homolog DVL-1 [K02353]
- DVL3 (101044711): segment polarity protein dishevelled homolog DVL-3 isoform X1 [K02353]
- FZD4 (101054300): frizzled-4 [K02354]
- FADD (101046905): FAS-associated death domain protein [K02373]
- FZD5 (101036058): frizzled-5 [K02375]
- FZD6 (101047742): frizzled-6 [K02376]
- FZD1 (101030044): frizzled-1 [K02432]
- FZD7 (101049451): frizzled-7 [K02432]
- NFKB1 (101035787): nuclear factor NF-kappa-B p105 subunit isoform X1 [K02580]
- PRKCA (101046010): protein kinase C alpha type isoform X1 [K02677; EC 2.7.11.13]
- PSMA1 (101046358): proteasome subunit alpha type-1 [K02725; EC 3.4.25.1]
- 101046817: LOW QUALITY PROTEIN: proteasome subunit alpha type-1-like [K02725; EC 3.4.25.1]
- PSMA2 (101049293): proteasome subunit alpha type-2 [K02726; EC 3.4.25.1]
- PSMA3 (101053223): proteasome subunit alpha type-3 [K02727; EC 3.4.25.1]
- PSMA4 (101049260): proteasome subunit alpha type-4 [K02728; EC 3.4.25.1]
- PSMA5 (101029804): proteasome subunit alpha type-5 [K02729; EC 3.4.25.1]
- PSMA6 (101049858): proteasome subunit alpha type-6 [K02730; EC 3.4.25.1]
- PSMA8 (101040963): proteasome subunit alpha type-7-like isoform X1 [K02731; EC 3.4.25.1]
- PSMA7 (101046957): proteasome subunit alpha type-7 [K02731; EC 3.4.25.1]
- PSMB1 (101040985): proteasome subunit beta type-1 [K02732; EC 3.4.25.1]
- PSMB2 (101050480): proteasome subunit beta type-2 [K02734; EC 3.4.25.1]
- PSMB3 (101052796): proteasome subunit beta type-3 [K02735; EC 3.4.25.1]
- PSMB4 (101037466): proteasome subunit beta type-4 [K02736; EC 3.4.25.1]
- PSMB5 (101036697): proteasome subunit beta type-5 [K02737; EC 3.4.25.1]
- PSMB6 (101036005): proteasome subunit beta type-6 isoform X1 [K02738; EC 3.4.25.1]
- PSMB7 (101028673): proteasome subunit beta type-7 [K02739; EC 3.4.25.1]
- HRAS (101047663): GTPase HRas isoform X2 [K02833]
- FZD9 (101030134): frizzled-9 [K02842]
- FZD10 (101032028): frizzled-10 [K02842]
- 101035967: ubiquitin-like [K02927]
- UBA52 (101039776): ubiquitin-60S ribosomal protein L40 [K02927]
- RPS27A (101029100): ubiquitin-40S ribosomal protein S27a [K02977]
- 101031040: ubiquitin-like [K02977]
- PSMD2 (101041527): 26S proteasome non-ATPase regulatory subunit 2 [K03028]
- PSMD4 (101036826): 26S proteasome non-ATPase regulatory subunit 4 isoform X1 [K03029]
- PSMD14 (101043814): 26S proteasome non-ATPase regulatory subunit 14 [K03030]
- PSMD8 (101047735): 26S proteasome non-ATPase regulatory subunit 8 [K03031]
- PSMD1 (101038549): 26S proteasome non-ATPase regulatory subunit 1 [K03032]
- PSMD3 (101040762): 26S proteasome non-ATPase regulatory subunit 3 [K03033]
- PSMD12 (101039816): 26S proteasome non-ATPase regulatory subunit 12 [K03035]
- PSMD11 (101049689): 26S proteasome non-ATPase regulatory subunit 11 [K03036]
- PSMD6 (101034589): 26S proteasome non-ATPase regulatory subunit 6 [K03037]
- PSMD7 (101037220): 26S proteasome non-ATPase regulatory subunit 7 [K03038]
- PSMD13 (101049458): 26S proteasome non-ATPase regulatory subunit 13 [K03039]
- PSMC2 (101035203): 26S protease regulatory subunit 7 [K03061]
- 104650040: 26S protease regulatory subunit 7-like [K03061]
- PSMC1 (101050505): 26S protease regulatory subunit 4 [K03062]
- PSMC4 (101038431): 26S protease regulatory subunit 6B [K03063]
- PSMC6 (101042596): 26S protease regulatory subunit 10B [K03064]
- PSMC3 (101029070): 26S protease regulatory subunit 6A [K03065]
- PSMC5 (101037999): 26S protease regulatory subunit 8 [K03066]
- LRP5 (101045022): low-density lipoprotein receptor-related protein 5 [K03068]
- LRP6 (101054518): low-density lipoprotein receptor-related protein 6 isoform X1 [K03068]
- FRAT1 (101053270): proto-oncogene FRAT1 [K03069]
- GSK3B (101051107): glycogen synthase kinase-3 beta isoform X2 [K03083; EC 2.7.11.26]
- CSNK2A1 (101039128): casein kinase II subunit alpha [K03097; EC 2.7.11.1]
- CSNK2A2 (101048418): casein kinase II subunit alpha' [K03097; EC 2.7.11.1]
- CSNK2B (101027852): casein kinase II subunit beta [K03115]
- TNF (101031357): tumor necrosis factor isoform X2 [K03156]
- TNFRSF1A (104649955): tumor necrosis factor receptor superfamily member 1A isoform X1 [K03158]
- TRAF2 (101035434): TNF receptor-associated factor 2 [K03173; EC 2.3.2.27]
- UBA1 (101034798): ubiquitin-like modifier-activating enzyme 1 [K03178; EC 6.2.1.45]
- WNT1 (101044133): proto-oncogene Wnt-1 [K03209]
- EIF2S1 (101032811): eukaryotic translation initiation factor 2 subunit 1 isoform X2 [K03237]
- CAT (101052603): catalase [K03781; EC 1.11.1.6]
- CAPN2 (101035587): calpain-2 catalytic subunit [K03853; EC 3.4.22.53]
- ND1 (13228911): NADH dehydrogenase subunit 1 [K03878; EC 7.1.1.2]
- ND2 (13228912): NADH dehydrogenase subunit 2 [K03879; EC 7.1.1.2]
- ND3 (13228918): NADH dehydrogenase subunit 3 [K03880; EC 7.1.1.2]
- ND4 (13228910): NADH dehydrogenase subunit 4 [K03881; EC 7.1.1.2]
- ND4L (13228919): NADH dehydrogenase subunit 4L [K03882; EC 7.1.1.2]
- ND5 (13228907): NADH dehydrogenase subunit 5 [K03883; EC 7.1.1.2]
- ND6 (13228908): NADH dehydrogenase subunit 6 [K03884; EC 7.1.1.2]
- NDUFS1 (101037033): NADH-ubiquinone oxidoreductase 75 kDa subunit, mitochondrial [K03934; EC 7.1.1.2]
- NDUFS2 (101049213): NADH dehydrogenase [ubiquinone] iron-sulfur protein 2, mitochondrial [K03935; EC 7.1.1.2]
- NDUFS3 (101031505): NADH dehydrogenase [ubiquinone] iron-sulfur protein 3, mitochondrial [K03936; EC 7.1.1.2]
- NDUFS4 (101039247): NADH dehydrogenase [ubiquinone] iron-sulfur protein 4, mitochondrial [K03937]
- NDUFS5 (101044441): NADH dehydrogenase [ubiquinone] iron-sulfur protein 5 [K03938]
- NDUFS6 (101047065): NADH dehydrogenase [ubiquinone] iron-sulfur protein 6, mitochondrial [K03939]
- NDUFS7 (101027656): NADH dehydrogenase [ubiquinone] iron-sulfur protein 7, mitochondrial isoform X1 [K03940; EC 7.1.1.2]
- NDUFS8 (101027721): NADH dehydrogenase [ubiquinone] iron-sulfur protein 8, mitochondrial [K03941; EC 7.1.1.2]
- NDUFV1 (101047545): NADH dehydrogenase [ubiquinone] flavoprotein 1, mitochondrial [K03942; EC 7.1.1.2]
- NDUFV2 (101044354): NADH dehydrogenase [ubiquinone] flavoprotein 2, mitochondrial [K03943; EC 7.1.1.2]
- NDUFV3 (101035145): NADH dehydrogenase [ubiquinone] flavoprotein 3, mitochondrial isoform X1 [K03944]
- NDUFA1 (101053450): NADH dehydrogenase [ubiquinone] 1 alpha subcomplex subunit 1 [K03945]

The pathway described above: Pathways of neurodegeneration - multiple diseases - Saimiri boliviensis boliviensis (Bolivian squirrel monkey)
KEGG pathway sbq05022
Class: Human Diseases > Neurodegenerative disease
